Phospholipid biosynthesis in Aurantimicrobium minutum KNC

Genome GCF_002355535.1 (Actinomycetota); 4 of 8 orthologous groups present.

- PlsC, 1-acyl-sn-glycerol-3-phosphate acyltransferase (COG0204; EC 2.3.1.51): AUMI_RS01650 (WP_231951790.1, 243 aa), AUMI_RS03415 (WP_096381331.1, 229 aa)
- CdsA, CDP-diglyceride synthetase (COG0575; EC 2.7.7.41): AUMI_RS04120 (WP_096381619.1, 324 aa)
- Cls, Phosphatidylserine/phosphatidylglycerophosphate/cardiolipin synthase (COG1502; EC 2.7.8.8): AUMI_RS06450 (WP_096382644.1, 487 aa)
- PgsA, Phosphatidylglycerophosphate synthase (COG0558; EC 2.7.8.5): AUMI_RS01480 (WP_096380528.1, 265 aa), AUMI_RS01865 (WP_096380685.1, 189 aa)
Not found in this genome: PlsB (COG2937), Psd (COG0688), PgpA (COG1267), PgpB (COG0671)
